caffeoylglucarate biosynthesis

Organism: Amaranthus hypochondriacus
Source: AhypochondriacusCyc enzyme list, placed on PMN pathways by enzyme name (computationally predicted pathway/genome database)

Identifier: PWY-6673
Pathway class: Phenylpropanoid Derivative Biosynthesis
Linked pathways: trans-caffeate -> phenylpropanoid biosynthesis, initial reactions
Evidence in the reference record: computational

Summary (from the reference record of this pathway):
In Solanum lycopersicum cotyledons, the major intermediates of phenylpropanoid metabolism are chlorogenic acid and 2-O-caffeoylglucarate. In quantitative analysis these two compounds appear to be in a precursor-product relation. Protein extracts of tomato cotyledons were able to catalyze the formation of caffeoylglucaric acid when chlorogenic acid was supplied as the acyl donor [PMID 16665274]. Glucaric acid is the oxidation product of glucose and 2-O-caffeoylglucarate is the acylated product. The biosynthesis of the hydrocinnamic acid esters has for long been thought be similar to the caffeic acid ester, the chlorogenic acid. Alternate routes of enzymic synthesis are being pursued such as the possibility of chlorogenic acid acting as an acyl donor molecule for caffeoyltransferases [PMID 16667263]. Leaves of Solanum lycopersicum plants accumulate caffeate esters with quinate, glucarate and galactarate. These esters are formed by the action of three enzymes; caffeate CoA ligase, caffeoyl-CoA quinate caffeoyltransferase and chlorogenate-glucarate caffeoyltransferase as shown in the above pathway [PMID 20880851].

Steps:
1. trans-caffeate + coenzyme A + ATP => (E)-caffeoyl-CoA + AMP + diphosphate (EC 6.2.1.12; RXN-1126)
   no enzyme is linked to this step in the database
2. (E)-caffeoyl-CoA + L-quinate <=> chlorogenate + coenzyme A (EC 2.3.1; RXN-2622)
   no enzyme is linked to this step in the database
3. D-glucarate + chlorogenate => 2-O-caffeoylglucarate + L-quinate (EC 2.3.1.98; 2.3.1.98-RXN)
   enzyme: chlorogenic acid:glucaric acid O-caffeoyltransferase, encoded by AH012484, AH012482, AH021732, AH021731, AH022873, AH022868, AH023487, AH021120, AH010523, AH006697

Genes (10): AH012484, AH012482, AH021732, AH021731, AH022873, AH022868, AH023487, AH021120, AH010523, AH006697
